Purine metabolism in Geminicoccus roseus DSM 18922
Subsystem of EMBL GEMs Geminicoccus roseus DSM 18922, a genome-scale metabolic model of Geminicoccus roseus DSM 18922. It holds 3 reactions and 1 gene.
The model file names no subsystems; reactions are grouped by the subsystem or pathway that their identifiers have in BiGG, VMH, KEGG or MetaCyc, so a group may be only a fragment of its pathway.

reaction | equation | compartment | EC | gene rule | PMID
Deoxyguanosine kinase | ATP + Deoxyguanosine -> ADP + DGMP + H+ | cytosol | 2.7.1.113, 2.7.1.145, 2.7.1.74 | - | -
Gnnuc | Guanosine + H2O -> Guanine + D-Ribose | cytosol | 3.2.2.8 | WP_027135995.1 | -
Nucleoside diphosphate kinase  ATPIDP | ATP + IDP -> ADP + ITP | cytosol | 2.7.4.6 | - | -